Propanoate degradation in Mycolicibacterium austroafricanum

Class: Organic acid metabolism. Proteins placed by automatic annotation (unreviewed entries).

Member: aconitate hydratase (EC 4.2.1.3); 2-methylisocitrate dehydratase (EC 4.2.1.99). Genes: acnA (AELLOGFF_02730, A0A5S9NNI6)
  citrate = D-threo-isocitrate [RHEA:10336]
  (2S,3R)-3-hydroxybutane-1,2,3-tricarboxylate = 2-methyl-cis-aconitate + H2O [RHEA:17941]
Member: 2-methylisocitrate dehydratase (EC 4.2.1.99). Genes: leuC (AELLOGFF_05932, A0A5S9R7H7)
  (2S,3R)-3-hydroxybutane-1,2,3-tricarboxylate = 2-methyl-cis-aconitate + H2O [RHEA:17941]
